Nutrient uptake > metal homeostasis > copper > regulation
Erigeron canadensis, MapMan bin assignment (PLAZA 5.0)

Identifier: 25.4.3.1
Parent bin: Nutrient uptake > metal homeostasis > copper
Child terms with annotated genes: Nutrient uptake > metal homeostasis > copper > regulation > copper homeostasis regulator (SPL7) (1); Nutrient uptake > metal homeostasis > copper > regulation > copper homeostasis co-regulator (KIN17) (2); Nutrient uptake > metal homeostasis > copper > regulation > bHLH-Ib-class iron/copper homeostasis regulator (3)

Nutrient uptake > metal homeostasis > copper > regulation > copper homeostasis regulator (SPL7) (1):
- ECA233G0539

Nutrient uptake > metal homeostasis > copper > regulation > copper homeostasis co-regulator (KIN17) (2):
ECA232G3640, ECA247G0176

Nutrient uptake > metal homeostasis > copper > regulation > bHLH-Ib-class iron/copper homeostasis regulator (3):
- ECA248G2849
- ECA248G3607
- ECA248G0855
